335286.3 (emmamglass/ProbioticsAndWomensHealth): One carbon pool by folate
Organism: Brucella oryzae
14 reactions and 18 genes.
The model file names no subsystems; reactions are grouped by the subsystem or pathway that their identifiers have in BiGG, VMH, KEGG or MetaCyc, so a group may be only a fragment of its pathway.
The model names genes by KEGG entries, such as ncb:C0V82_02590. These are probably homologs, not this organism's own genes.

- L-Methionyl-tRNA + 10-Formyltetrahydrofolate ⇌ N-Formylmethionyl-tRNA + H+ + Tetrahydrofolate in the cytosol. 10-Formyltetrahydrofolate:L-methionyl-tRNA N-formyltransferase (EC 2.1.2.9), encoded by ncb:C0V82_02590 or eat:EAT1b_2867 or tmr:Tmar_0918 or oan:Oant_1345.
- N-Formyl-GAR + 2 H+ + Tetrahydrofolate ⇌ 5-10-Methenyltetrahydrofolate + GAR + H2O in the cytosol. N2-Formyl-N1-(5-phospho-D-ribosyl)glycinamide formyltransferase (EC 2.1.2.2), encoded by oan:Oant_2577.
- H+ + 10-Formyltetrahydrofolate ⇌ H2O + 5-10-Methenyltetrahydrofolate in the cytosol. Methenyltetrahydrofolate Cyclohydrolase (EC 3.5.4.9), encoded by oan:Oant_3959 or boo:E2K80_11760.
- NADPH + 5-10-Methenyltetrahydrofolate ⇌ NADP + 5-10-Methylenetetrahydrofolate in the cytosol. Methylenetetrahydrofolate Dehydrogenase (Nadp+) (EC 1.5.1.5), encoded by oan:Oant_3959 or boo:E2K80_11760.
- NADH + H+ + 5-10-Methylenetetrahydrofolate ⇌ 5-Methyltetrahydrofolate + NAD in the cytosol. 5-Methyltetrahydrofolate:Nad+ Oxidoreductase (EC 1.5.1.20), encoded by oan:Oant_1723 or bbar:RHAL1_02630.
- NADPH + H+ + 5-10-Methylenetetrahydrofolate ⇌ NADP + 5-Methyltetrahydrofolate in the cytosol. 5,10-methylenetetrahydrofolate reductase (FADH)-(NADP) (EC 1.5.1.20), encoded by oan:Oant_1723 or bbar:RHAL1_02630.
- Folate + 2 NADPH + 2 H+ ⇌ 2 NADP + Tetrahydrofolate in the cytosol. 5,6,7,8-Tetrahydrofolate:Nadp+ Oxidoreductase (EC 1.5.1.3), encoded by orn:DV701_17960 or oan:Oant_1793.
- NADP + Tetrahydrofolate ⇌ NADPH + H+ + Dihydrofolate in the cytosol. 5,6,7,8-tetrahydrofolate:NADP+ oxidoreductase (EC 1.5.1.3), encoded by orn:DV701_17960 or oan:Oant_1793.
- NAD + Dihydrofolate ⇌ NADH + H+ + Folate in the cytosol. Dihydrofolate:NAD+ oxidoreductase (EC 1.5.1.3), encoded by orn:DV701_17960 or oan:Oant_1793.
- 2 NAD + Tetrahydrofolate ⇌ 2 NADH + 2 H+ + Folate in the cytosol. 5,6,7,8-Tetrahydrofolate:NAD+ oxidoreductase (EC 1.5.1.3), encoded by orn:DV701_17960 or oan:Oant_1793.
- NADP + Dihydrofolate ⇌ NADPH + H+ + Folate in the cytosol. Dihydrofolate:NADP+ oxidoreductase (EC 1.5.1.3), encoded by orn:DV701_17960 or oan:Oant_1793.
- NADH + H+ + Dihydrofolate ⇌ NAD + Tetrahydrofolate in the cytosol. 5,6,7,8-Tetrahydrofolate:NAD+ oxidoreductase (EC 1.5.1.3), encoded by orn:DV701_17960 or oan:Oant_1793.
- 5-Formyltetrahydrofolate + ATP → ADP + Phosphate + 5-10-Methenyltetrahydrofolate in the cytosol. 5-Formyltetrahydrofolate Cyclo-Ligase (EC 6.3.3.2), encoded by oan:Oant_2980 or lpil:LIP_0154 or oan:Oant_1194 or oan:Oant_2976.
- H+ + 5-Formyltetrahydrofolate → H2O + 5-10-Methenyltetrahydrofolate in the cytosol. RXN-6321 (EC 2.1.2.10), encoded by hme:HFX_0365 or oan:Oant_3864 or bmw:BMNI_I1281.